Glycogen metabolism in Trichuris suis

Class: Glycan biosynthesis. Proteins placed by automatic annotation (unreviewed entries).

Other members. Genes: M513_08335 (A0A085M0P8), M513_03413 (A0A085MEL9), M513_00584 (A0A085MMB2)
